Cellulose biosynthesis

Organism: Zoysia japonica
Source: Plant Reactome R-ZJA-1119314; GO: cellulose biosynthetic process (GO:0030244)

Inferred computationally, by protein orthology, from the curated rice pathway; names of forms and residue numbers follow that pathway's proteins.

Parent pathway: Carbohydrate metabolism

Steps:

(1) Cellulose synthase (UDP-forming)
Equation: UDP-Glc [cytosol] + (1,4-beta-D-glucan) [plant-type cell wall] => UDP [cytosol] + (1,4-beta-D-glucan) [plant-type cell wall]
Catalyst: cellulose synthase [plasma membrane], cellulose synthase (UDP-forming) activity (EC 2.4.1.12)
Where:
  UDP-Glc = UDP-alpha-D-glucose(2-)
  cellulose synthase = any of Zjn_sc00039.1.g02860.1.am.mk, Homologues of CSLD3 - cellulose synthase-like protein D3 (LOC_OS08G25710.1), Homologues of CSLD5 - cellulose synthase-like protein D5 (LOC_OS06G22980.1), Homologues of CESA9 - cellulose synthase A9 (LOC_OS09G25490.1)
  Homologues of CSLD3 - cellulose synthase-like protein D3 (LOC_OS08G25710.1) = any of Zjn_sc00067.1.g01440.1.am.mkhc, Zjn_sc00081.1.g00670.1.sm.mk, Zjn_sc00141.1.g00780.1.am.mkhc, Zjn_sc00119.1.g00150.1.am.mk
  Homologues of CSLD5 - cellulose synthase-like protein D5 (LOC_OS06G22980.1) = any of Zjn_sc00128.1.g00250.1.sm.mk, Zjn_sc00050.1.g02700.1.am.mk
  Homologues of CESA9 - cellulose synthase A9 (LOC_OS09G25490.1) = any of Zjn_sc00030.1.g00120.1.sm.mkhc, Zjn_sc00018.1.g07490.1.sm.mk, Zjn_sc00013.1.g07850.1.sm.mkhc, Zjn_sc00014.1.g09530.1.sm.mkhc, Zjn_sc00013.1.g09580.1.sm.mkhc, Zjn_sc00029.1.g06070.1.sm.mkhc, Zjn_sc00001.1.g12030.1.sm.mkhc, Zjn_sc00030.1.g01280.1.sm.mkhc, Zjn_sc00120.1.g00070.1.am.mkhc, Zjn_sc00016.1.g03420.1.sm.mkhc

Participating genes (17): Zjn_sc00001.1.g12030.1.sm.mkhc, Zjn_sc00013.1.g07850.1.sm.mkhc, Zjn_sc00013.1.g09580.1.sm.mkhc, Zjn_sc00014.1.g09530.1.sm.mkhc, Zjn_sc00016.1.g03420.1.sm.mkhc, Zjn_sc00018.1.g07490.1.sm.mk, Zjn_sc00029.1.g06070.1.sm.mkhc, Zjn_sc00030.1.g00120.1.sm.mkhc, Zjn_sc00030.1.g01280.1.sm.mkhc, Zjn_sc00039.1.g02860.1.am.mk, Zjn_sc00050.1.g02700.1.am.mk, Zjn_sc00067.1.g01440.1.am.mkhc, Zjn_sc00081.1.g00670.1.sm.mk, Zjn_sc00119.1.g00150.1.am.mk, Zjn_sc00120.1.g00070.1.am.mkhc, Zjn_sc00128.1.g00250.1.sm.mk, Zjn_sc00141.1.g00780.1.am.mkhc